Regulon: Kalax.0432s0012 targets
Species: Kalanchoe marnieriana
Database: PlantRegMap
Method: promoter scan with the factor's binding motif, no further support

Genes with the motif in their promoter (236):
Kalax.0001s0134, Kalax.0001s0254, Kalax.0002s0135, Kalax.0003s0051, Kalax.0003s0199, Kalax.0004s0003, Kalax.0004s0242, Kalax.0005s0024, Kalax.0005s0035, Kalax.0005s0150, Kalax.0005s0185, Kalax.0005s0205, Kalax.0005s0233, Kalax.0005s0312, Kalax.0006s0052, Kalax.0008s0077, Kalax.0010s0035, Kalax.0011s0186, Kalax.0014s0092, Kalax.0014s0164, Kalax.0015s0067, Kalax.0017s0199, Kalax.0018s0146, Kalax.0019s0005, Kalax.0020s0070,
Kalax.0020s0144, Kalax.0020s0208, Kalax.0021s0032, Kalax.0023s0087, Kalax.0024s0176, Kalax.0025s0029, Kalax.0025s0091, Kalax.0027s0117, Kalax.0028s0033, Kalax.0029s0042, Kalax.0030s0016, Kalax.0031s0084, Kalax.0032s0074, Kalax.0032s0127, Kalax.0036s0057, Kalax.0036s0058, Kalax.0037s0086, Kalax.0039s0075, Kalax.0039s0092, Kalax.0045s0085, Kalax.0046s0009, Kalax.0046s0013, Kalax.0048s0096, Kalax.0049s0094, Kalax.0051s0038,
Kalax.0051s0080, Kalax.0051s0087, Kalax.0052s0122, Kalax.0053s0126, Kalax.0055s0088, Kalax.0058s0106, Kalax.0060s0045, Kalax.0061s0033, Kalax.0062s0015, Kalax.0062s0044, Kalax.0063s0010, Kalax.0067s0069, Kalax.0070s0007, Kalax.0073s0042, Kalax.0075s0003, Kalax.0078s0060, Kalax.0082s0051, Kalax.0083s0048, Kalax.0084s0092, Kalax.0085s0110, Kalax.0087s0056, Kalax.0091s0005, Kalax.0091s0006, Kalax.0095s0046, Kalax.0095s0063,
Kalax.0096s0073, Kalax.0098s0065, Kalax.0099s0067, Kalax.0100s0100, Kalax.0107s0020, Kalax.0108s0071, Kalax.0111s0061, Kalax.0112s0069, Kalax.0114s0097, Kalax.0114s0098, Kalax.0118s0020, Kalax.0124s0004, Kalax.0125s0054, Kalax.0127s0007, Kalax.0127s0048, Kalax.0128s0021, Kalax.0135s0090, Kalax.0136s0068, Kalax.0136s0082, Kalax.0141s0023, Kalax.0146s0064, Kalax.0149s0044, Kalax.0150s0066, Kalax.0155s0021, Kalax.0156s0041,
Kalax.0162s0048, Kalax.0165s0001, Kalax.0165s0003, Kalax.0169s0021, Kalax.0169s0060, Kalax.0175s0028, Kalax.0176s0017, Kalax.0185s0055, Kalax.0190s0029, Kalax.0205s0001, Kalax.0205s0071, Kalax.0216s0019, Kalax.0217s0041, Kalax.0224s0001, Kalax.0225s0020, Kalax.0225s0069, Kalax.0233s0025, Kalax.0237s0006, Kalax.0249s0028, Kalax.0252s0003, Kalax.0253s0016, Kalax.0253s0062, Kalax.0254s0007, Kalax.0257s0030, Kalax.0263s0008,
Kalax.0263s0009, Kalax.0269s0039, Kalax.0272s0007, Kalax.0278s0034, Kalax.0285s0005, Kalax.0296s0020, Kalax.0300s0026, Kalax.0300s0049, Kalax.0308s0006, Kalax.0314s0008, Kalax.0318s0015, Kalax.0329s0001, Kalax.0334s0020, Kalax.0334s0038, Kalax.0337s0022, Kalax.0338s0009, Kalax.0340s0001, Kalax.0347s0016, Kalax.0351s0043, Kalax.0356s0002, Kalax.0360s0053, Kalax.0371s0003, Kalax.0384s0005, Kalax.0384s0006, Kalax.0384s0033,
Kalax.0387s0024, Kalax.0401s0007, Kalax.0424s0020, Kalax.0425s0036, Kalax.0428s0001, Kalax.0446s0002, Kalax.0451s0005, Kalax.0451s0006, Kalax.0451s0061, Kalax.0464s0005, Kalax.0468s0018, Kalax.0468s0023, Kalax.0485s0021, Kalax.0493s0040, Kalax.0493s0041, Kalax.0507s0007, Kalax.0508s0008, Kalax.0515s0013, Kalax.0519s0013, Kalax.0521s0010, Kalax.0521s0011, Kalax.0535s0002, Kalax.0556s0018, Kalax.0559s0005, Kalax.0560s0002,
Kalax.0566s0023, Kalax.0568s0024, Kalax.0580s0015, Kalax.0598s0008, Kalax.0598s0009, Kalax.0600s0009, Kalax.0611s0009, Kalax.0612s0011, Kalax.0623s0009, Kalax.0632s0013, Kalax.0634s0022, Kalax.0640s0014, Kalax.0648s0013, Kalax.0657s0001, Kalax.0670s0015, Kalax.0670s0016, Kalax.0684s0002, Kalax.0690s0014, Kalax.0690s0019, Kalax.0697s0006, Kalax.0703s0008, Kalax.0717s0005, Kalax.0722s0028, Kalax.0758s0015, Kalax.0769s0003,
Kalax.0773s0006, Kalax.0795s0007, Kalax.0816s0010, Kalax.0822s0012, Kalax.0823s0003, Kalax.0833s0011, Kalax.0833s0016, Kalax.0845s0002, Kalax.0862s0005, Kalax.0863s0007, Kalax.0878s0016, Kalax.0882s0009, Kalax.0887s0012, Kalax.0891s0012, Kalax.0926s0004, Kalax.0945s0008, Kalax.0953s0004, Kalax.0972s0007, Kalax.0983s0008, Kalax.1028s0005, Kalax.1043s0003, Kalax.1057s0003, Kalax.1070s0001, Kalax.1092s0014, Kalax.1180s0003,
Kalax.1236s0012, Kalax.1277s0001, Kalax.1301s0005, Kalax.1357s0002, Kalax.1368s0001, Kalax.1376s0005, Kalax.1379s0007, Kalax.1429s0001, Kalax.1652s0002, Kalax.1676s0001, Kalax.2189s0001
